One subsystem of EMBL GEMs Bifidobacterium mongoliense DSM 21395, a genome-scale metabolic model of Bifidobacterium mongoliense DSM 21395: 64 reactions and 43 genes.
The model file names no subsystems; reactions are grouped by the subsystem or pathway that their identifiers have in BiGG, VMH, KEGG or MetaCyc, so a group may be only a fragment of its pathway.

reaction | equation | compartment | EC | gene rule | PMID
5-dehydro-D-gluconate reductase | 5-Dehydro-D-gluconate + H+ + Nicotinamide adenine dinucleotide phosphate - reduced <=> D-Gluconate + Nicotinamide adenine dinucleotide phosphate | cytosol | 1.1.1.69 | - | -
Gluconokinase | ATP + D-Gluconate => 6-Phospho-D-gluconate + ADP + H+ | cytosol | 2.7.1.12 | WP_051917790.1 | -
Arbutin 6-phosphate glucohydrolase | Arbutin 6-phosphate + H2O => D-Glucose 6-phosphate + Hydroquinone | cytosol | 3.2.1.86 | OU17_RS08260 or WP_081882862.1 | -
Phosphoglucomutase | D-Glucose 1-phosphate <=> D-Glucose 6-phosphate | cytosol | 5.4.2.5 | pgm or WP_033512042.1 or glmM | -
Alpha,alpha-trehalose-phosphate synthase (UDP-forming) | D-Glucose 6-phosphate + UDPglucose => H+ + Alpha,alpha'-Trehalose 6-phosphate + UDP | cytosol | 2.4.1.15 | WP_081882806.1 | -
Trehalose-6-phosphate hydrolase | H2O + Alpha,alpha'-Trehalose 6-phosphate => D-Glucose 6-phosphate + D-Glucose | cytosol | 3.2.1.93 | OU17_RS04615 or WP_034885233.1 or OU17_RS05975 | -
Trehalose-phosphatase | H2O + Alpha,alpha'-Trehalose 6-phosphate => Phosphate + Trehalose | cytosol | 3.1.3.12 | WP_081882806.1 | -
Maltose trehalose isomerase | Trehalose <=> Maltose | cytosol | 5.4.99.16 | - | -
Amylomaltase (maltotriose) | Maltose + Maltotriose => D-Glucose + Maltotetraose | cytosol | 2.4.1.25 | malQ | -
Amylomaltase (maltotetraose) | Maltose + Maltotetraose => D-Glucose + Maltopentaose | cytosol | 2.4.1.25 | malQ | -
Amylomaltase (maltopentaose) | Maltose + Maltopentaose => D-Glucose + Maltohexaose | cytosol | 2.4.1.25 | malQ | -
Amylomaltase (maltohexaose) | Maltose + Maltohexaose => D-Glucose + Maltoheptaose | cytosol | 2.4.1.25 | malQ | -
Maltodextrin glucosidase (maltoheptaose) | H2O + Maltoheptaose => D-Glucose + Maltohexaose | cytosol | 3.2.1.20 | WP_034885233.1 or OU17_RS04630 | -
Maltodextrin glucosidase (maltohexaose) | H2O + Maltohexaose => D-Glucose + Maltopentaose | cytosol | 3.2.1.20 | WP_034885233.1 or OU17_RS04630 | -
Maltodextrin glucosidase (maltopentaose) | H2O + Maltopentaose => D-Glucose + Maltotetraose | cytosol | 3.2.1.74 | WP_034885233.1 or OU17_RS04630 | -
Maltodextrin glucosidase (maltotetraose) | H2O + Maltotetraose => D-Glucose + Maltotriose | cytosol | - | WP_034885233.1 or OU17_RS04630 | -
Maltodextrin glucosidase (maltotriose) | H2O + Maltotriose => D-Glucose + Maltose | cytosol | 3.2.1.20 | WP_034885233.1 or OU17_RS04630 | -
Maltodextrin phosphorylase (maltopentaose) | Maltopentaose + Phosphate <=> D-Glucose 1-phosphate + Maltotetraose | cytosol | 2.4.1.1 | - | -
Maltodextrin phosphorylase (maltohexaose) | Maltohexaose + Phosphate <=> D-Glucose 1-phosphate + Maltopentaose | cytosol | 2.4.1.1 | - | -
Maltodextrin phosphorylase (maltoheptaose) | Maltoheptaose + Phosphate <=> D-Glucose 1-phosphate + Maltohexaose | cytosol | 2.4.1.1 | - | -
UDPglucose--hexose-1-phosphate uridylyltransferase | Alpha-D-Galactose 1-phosphate + UDPglucose <=> D-Glucose 1-phosphate + UDPgalactose | cytosol | 2.7.7.12 | - | -
UDPglucose 4-epimerase | UDPglucose <=> UDPgalactose | cytosol | 5.1.3.2 | galE | -
Alcohol dehydrogenase (butanol) | Nicotinamide adenine dinucleotide + Butanol <=> Butanal + H+ + Nicotinamide adenine dinucleotide - reduced | cytosol | 1.1.1, 1.1.1.- | adhE | -
Butyraldehyde:ferredoxin oxidoreductase | Butanal + H2O + Ferredoxin (oxidized form 4:2) <=> Butyrate (n-C4:0) + 3 H+ + Ferredoxin (reduced form 4:2) | cytosol | - | - | -
Acetyl-CoA:butyrate-CoA transferase | Acetyl-CoA + Butyrate (n-C4:0) => Acetate + Butanoyl-CoA | cytosol | 2.8.3.8 | - | -
Pyruvate synthase | 2-Oxobutanoate + Coenzyme A + Ferredoxin (oxidized form 4:2) <=> CO2 + H+ + Propanoyl-CoA + Ferredoxin (reduced form 4:2) | cytosol | - | - | -
Phosphate acetyltransferase | Phosphate + Propanoyl-CoA => Coenzyme A + Propanoyl phosphate | cytosol | 2.3.1.8 | WP_081882734.1 | -
Propionate kinase | ADP + Propanoyl phosphate <=> ATP + Propionate (n-C3:0) | cytosol | 2.7.2.15 | - | -
Acetate-CoA ligase (ADP-forming) | ATP + Coenzyme A + Propionate (n-C3:0) => ADP + Phosphate + Propanoyl-CoA | cytosol | 6.2.1.13 | - | -
Aldehyde dehydrogenase (acetaldehyde, NAD) | Acetaldehyde + H2O + Nicotinamide adenine dinucleotide => Acetate + 2 H+ + Nicotinamide adenine dinucleotide - reduced | cytosol | 1.2.1.5 | WP_081882960.1 | -
N-acetyl-D-mannosamine kinase | N-Acetyl-D-mannosamine + ATP => N-Acetyl-D-mannosamine 6-phosphate + ADP + H+ | cytosol | 2.7.1.60 | OU17_RS04140 | -
N-acetylmannosamine 6-phosphate epimerase | N-Acetyl-D-mannosamine 6-phosphate <=> N-Acetyl-D-glucosamine 6-phosphate | cytosol | 5.1.3.9 | OU17_RS05800 | -
N-acetylglucosamine-6-phosphate deacetylase | N-Acetyl-D-glucosamine 6-phosphate + H2O => Acetate + D-Glucosamine 6-phosphate | cytosol | 3.5.1.25 | nagA | -
Glucosamine-6-phosphate deaminase | D-Glucosamine 6-phosphate + H2O => D-Fructose 6-phosphate + Ammonium | cytosol | 3.5.99.6 | nagB | -
Mannose-6-phosphate isomerase | D-Mannose 6-phosphate <=> D-Fructose 6-phosphate | cytosol | 5.3.1.8 | manA | -
L-arabinose isomerase | L-Arabinose <=> L-Ribulose | cytosol | 5.3.1.4 | araA | -
L-ribulokinase (L-ribulose) | ATP + L-Ribulose => ADP + H+ + L-Ribulose 5-phosphate | cytosol | 2.7.1.16 | WP_081882958.1 | -
L-ribulose-phosphate 4-epimerase | L-Ribulose 5-phosphate <=> D-Xylulose 5-phosphate | cytosol | 5.1.3.4 | OU17_RS05480 | -
6-phospho-beta-glucosidase | H2O + 6pgg c => D-Glucose 6-phosphate + D-Glucose | cytosol | - | OU17_RS08260 | -
3,5-cyclic-nucleotide phosphodiesterase | H2O + Cyclic diguanosine monophosphate => H+ + 5-Phosphoguanylyl(3->5)guanosine | cytosol | - | OU17_RS03030 | -
Cytidine hydrolase | Cytidine + H2O => Cytosine + D-Ribose | cytosol | 3.2.2.8 | uriH | -
Ribokinase | ATP + D-Ribose => ADP + H+ + Alpha-D-Ribose 5-phosphate | cytosol | 2.7.1.15 | OU17_RS04880 or OU17_RS04275 | -
Beta-fructofuranosidase | H2O + Sucrose 6-phosphate => D-Fructose + D-Glucose 6-phosphate | cytosol | 3.2.1.26 | OU17_RS08380 | -
Hexokinase (D-fructose:ATP) | ATP + D-Fructose => ADP + D-Fructose 6-phosphate + H+ | cytosol | 2.7.1.4 | OU17_RS01225 | -
A-galactosidase (melibiose) | H2O + Melibiose => D-Galactose + D-Glucose | cytosol | 3.2.1.22 | OU17_RS08095 or OU17_RS04630 | -
Galactokinase | ATP + D-Galactose <=> ADP + Alpha-D-Galactose 1-phosphate + H+ | cytosol | 2.7.1.6 | galK | -
Hydroxypyruvate reductase (NADH) | H+ + Hydroxypyruvate + Nicotinamide adenine dinucleotide - reduced => (R)-Glycerate + Nicotinamide adenine dinucleotide | cytosol | 1.1.1.81 | OU17_RS02755 | -
L-idonate 5-dehydrogenase | 5-Dehydro-D-gluconate + H+ + Nicotinamide adenine dinucleotide - reduced <=> L-Idonate + Nicotinamide adenine dinucleotide | cytosol | 1.1.1.366 | - | -
B-galactosidase | H2O + Lactose => D-Galactose + D-Glucose | cytosol | 3.2.1.23 | OU17_RS02715 or bglX or lacZ | -
B-galactosidase | H2O + Lactose => D-Galactose + D-Glucose | periplasm | 3.2.1.23 | bglX or WP_052122247.1 | -
Lactaldehyde dehydrogenase | H2O + L-Lactaldehyde + Nicotinamide adenine dinucleotide => 2 H+ + L-Lactate + Nicotinamide adenine dinucleotide - reduced | cytosol | 1.2.1.22 | adhE | -
Lacaldehyde reductase (S-propane-1,2-diol forming) | H+ + L-Lactaldehyde + Nicotinamide adenine dinucleotide - reduced <=> (S)-Propane-1,2-diol + Nicotinamide adenine dinucleotide | cytosol | 1.1.1.77 | - | -
2-methylcitrate dehydratase | 2-Methylcitrate => Cis-2-Methylaconitate + H2O | cytosol | 4.2.1.79 | - | -
2-methylisocitrate dehydratase | Cis-2-Methylaconitate + H2O <=> Methylisocitrate | cytosol | 4.2.1.99 | acnA | -
2-Oxobutanoate formate lyase | 2-Oxobutanoate + Coenzyme A => Formate + Propanoyl-CoA | cytosol | 2.3.1.54 | WP_034885298.1 or (pflA and WP_034885298.1) | -
Phosphoglycolate phosphatase | 2-Phosphoglycolate + H2O => Glycolate + Phosphate | cytosol | 3.1.3.18 | OU17_RS03695 | -
Glycolate oxidase | 2-Demethylmenaquinone 8 + Glycolate => 2-Demethylmenaquinol 8 + Glyoxylate | cytosol | - | - | -
Phosphomannomutase | D-Mannose 1-phosphate <=> D-Mannose 6-phosphate | cytosol | 5.4.2.8 | glmM | -
Mannose 6-phosphate phosphatase | H2O + D-Mannose 6-phosphate => D-Mannose + Phosphate | cytosol | - | OU17_RS03330 | -
Hexokinase (D-mannose:ATP) | ATP + D-Mannose => ADP + H+ + D-Mannose 6-phosphate | cytosol | 2.7.1.7 | - | -
Sucrose hydrolyzing enzyme | H2O + Sucrose => D-Fructose + D-Glucose | cytosol | 3.2.1.48 | OU17_RS08380 or WP_034885233.1 | -
Uridine hydrolase | H2O + Uridine => D-Ribose + Uracil | cytosol | 3.2.2.3 | uriH | -
Xylose isomerase | D-Xylose <=> D-Xylulose | cytosol | 5.3.1.5 | - | -
Xylulokinase | ATP + D-Xylulose => ADP + H+ + D-Xylulose 5-phosphate | cytosol | 2.7.1.17 | WP_051918055.1 | -

Genes: OU17_RS08260, WP_081882862.1, nagA, adhE, WP_081882960.1, malQ, OU17_RS05800, OU17_RS04140, araA, OU17_RS03030, uriH, OU17_RS08380, nagB, galK, OU17_RS08095, OU17_RS04630, WP_051917790.1, OU17_RS01225, OU17_RS02755, OU17_RS02715, bglX, lacZ, WP_052122247.1, manA, acnA, WP_034885233.1, OU17_RS03330, WP_034885298.1, pflA, OU17_RS03695, pgm, WP_033512042.1, glmM, WP_081882734.1, OU17_RS04880, OU17_RS04275, WP_081882958.1, OU17_RS05480, OU17_RS04615, OU17_RS05975, WP_081882806.1, galE, WP_051918055.1

Subsystem: Alternate Carbon Metabolism